L-arginine biosynthesis in Geodermatophilus telluris

Class: Amino-acid biosynthesis. Proteins placed by automatic annotation (unreviewed entries).

Sub-pathway: N(2)-acetyl-L-ornithine from L-glutamate
Step 1 of 4: amino-acid N-acetyltransferase (EC 2.3.1.1); glutamate N-acetyltransferase (EC 2.3.1.35). Genes: argJ (SAMN05660690_3224, A0A1G6RM50)
  L-glutamate + acetyl-CoA = N-acetyl-L-glutamate + CoA + H(+) [RHEA:24292]
  N(2)-acetyl-L-ornithine + L-glutamate = N-acetyl-L-glutamate + L-ornithine [RHEA:15349]
Step 2 of 4: acetylglutamate kinase (EC 2.7.2.8). Genes: argB (SAMN05660690_3223, A0A1G6RKS9)
  N-acetyl-L-glutamate + ATP = N-acetyl-L-glutamyl 5-phosphate + ADP [RHEA:14629]
Step 3 of 4: N-acetyl-gamma-glutamyl-phosphate reductase (EC 1.2.1.38). Genes: argC (SAMN05660690_3225, A0A1G6RK63)
  N-acetyl-L-glutamate 5-semialdehyde + phosphate + NADP(+) = N-acetyl-L-glutamyl 5-phosphate + NADPH + H(+) [RHEA:21588]
Step 4 of 4: acetylornithine transaminase (EC 2.6.1.11). Genes: argD (SAMN05660690_3222, A0A1G6RM27)
  N(2)-acetyl-L-ornithine + 2-oxoglutarate = N-acetyl-L-glutamate 5-semialdehyde + L-glutamate [RHEA:18049]

Sub-pathway: carbamoyl phosphate from bicarbonate
Step 1 of 1: carbamoyl-phosphate synthase (glutamine-hydrolyzing) (EC 6.3.5.5). Genes: carA (SAMN05660690_3305, A0A1G6RRZ9)
  hydrogencarbonate + L-glutamine + 2 ATP + H2O = carbamoyl phosphate + L-glutamate + 2 ADP + phosphate + 2 H(+) [RHEA:18633]
  L-glutamine + H2O = L-glutamate + NH4(+) [RHEA:15889]
Step 1 of 1: carbamoyl-phosphate synthase (glutamine-hydrolyzing) (EC 6.3.5.5); carbamoyl-phosphate synthase (ammonia) (EC 6.3.4.16). Genes: carB (SAMN05660690_3304, A0A1G6RS40)
  hydrogencarbonate + L-glutamine + 2 ATP + H2O = carbamoyl phosphate + L-glutamate + 2 ADP + phosphate + 2 H(+) [RHEA:18633]
  hydrogencarbonate + NH4(+) + 2 ATP = carbamoyl phosphate + 2 ADP + phosphate + 2 H(+) [RHEA:18029]

Sub-pathway: L-arginine from L-ornithine and carbamoyl phosphate
Step 2 of 3: argininosuccinate synthase (EC 6.3.4.5). Genes: argG (SAMN05660690_0835, A0A1G6JHP5)
  L-citrulline + L-aspartate + ATP = 2-(N(omega)-L-arginino)succinate + AMP + diphosphate + H(+) [RHEA:10932]
Step 3 of 3: argininosuccinate lyase (EC 4.3.2.1). Genes: argH (SAMN05660690_3219, A0A1G6RLR8)
  2-(N(omega)-L-arginino)succinate = fumarate + L-arginine [RHEA:24020]

Not placed at a step:
Other members. Genes: argR (SAMN05660690_3220, A0A1G6RLX9)
